Organism: Panicum hallii ("FIL2")

Inferred computationally, by protein orthology, from the curated rice pathway; names of forms and residue numbers follow that pathway's proteins.

Steps (the source gives no order; links and order are inferred where one step's product is used by another):

1. GID1 binds GA4
GA4 [cytosol] + GQ55_3G274200 [cytosol] → GA-GID1 complex [nucleoplasm]
Where:
  GA4 = gibberellin A4
  GA-GID1 complex = complex of GA4, GQ55_3G274200
Next: step 3, step 2

2. Transport of GA-GID1 complex to nucleus
GA-GID1 complex → GA-GID1 complex
Takes place in: nucleoplasm
Next: step 3

3. GA-GID1 complex binds SLR1/DELLA like
GA-GID1 complex + GQ55_9G117400 → GID1-GA-DELLA complex
Takes place in: nucleoplasm
Where:
  GID1-GA-DELLA complex = complex of GA-GID1 complex, GQ55_9G117400

4. GID1-GA-DELLA/SLR1/GID2 polyubiquitination and degradation
GID1-GA-DELLA/SLR1/ GID2 [nucleoplasm] → polyubquitination and proteosomal degradation of DELLA/SLR1
Where:
  GID1-GA-DELLA/SLR1/ GID2 = complex of GID1-GA-DELLA complex, Ghost homologue of GID 2 (LOC_Os02g36974)

5. IDD-like-regulated transcription
IDD like → IDD induced transcription
Takes place in: nucleoplasm
Positive regulators: GQ55_9G117400
Where:
  IDD like = any of GQ55_5G512900, GQ55_5G544500, GQ55_5G272900, GQ55_2G275100, GQ55_6G286000, GQ55_2G350500

6. JAZ induced repression of Jasmonic acid responsive transcription
JAZ1 like [nucleoplasm] → JAZ induced repression of Jasmonic acid responsive transcription
Where:
  JAZ1 like = any of GQ55_9G448200, GQ55_2G432700, GQ55_2G267500

7. PIF-like-regulated transcription
PIF4 like → PIF regulated transcription
Takes place in: nucleoplasm
Where:
  PIF4 like = any of GQ55_3G468200, GQ55_2G023000, GQ55_9G061300

8. BZR/BES-regulated transcription
BZR/BES → BZR regulated transcription
Takes place in: nucleoplasm
Negative regulators: GQ55_9G117400
Where:
  BZR/BES = any of GQ55_2G412300, GQ55_5G519300, GQ55_4G115500

Members (17): GQ55_2G023000, GQ55_2G267500, GQ55_2G275100, GQ55_2G350500, GQ55_2G412300, GQ55_2G432700, GQ55_3G274200, GQ55_3G468200, GQ55_4G115500, GQ55_5G272900, GQ55_5G512900, GQ55_5G519300, GQ55_5G544500, GQ55_6G286000, GQ55_9G061300, GQ55_9G117400, GQ55_9G448200

These steps make up the pathway: Gibberellin signaling
Plant Reactome R-PHA-5679411; GO: gibberellin mediated signaling pathway (GO:0010476)

Part of: Hormone signaling, transport, and metabolism